One subsystem of Gut microbiome atlas model msp_0067, a genome-scale metabolic model of Prevotella sp. 109 & CAG:255 (metagenomic species pangenome msp_0067): 25 reactions.
The model file names no subsystems; reactions are grouped by the subsystem or pathway that their identifiers have in BiGG, VMH, KEGG or MetaCyc, so a group may be only a fragment of its pathway.

- H2O + NADP + 2,5-Dioxopentanoate -> NADPH + 2-Oxoglutarate + 2 H+ in the cytosol. 2,5-dioxopentanoate:NADP+ 5-oxidoreductase (EC 1.2.1.26), no gene assigned.
- UTP + Glucose-1-phosphate <-> PPi + UDP-glucose in the cytosol. UTP:alpha-D-glucose-1-phosphate uridylyltransferase (EC 2.7.7.9), no gene assigned.
- H2O + 2 NAD + UDP-glucose -> 2 NADH + 3 H+ + UDPglucuronate in the cytosol. UDPglucose:NAD+ oxidoreductase (EC 1.1.1.22), no gene assigned.
- NAD + Xylose <-> NADH + H+ + D-Xylonolactone in the cytosol. D-xylose:NAD+ 1-oxidoreductase (EC 1.1.1.175, 1.1.1.121), no gene assigned.
- NADP + Xylose <-> NADPH + H+ + D-Xylonolactone in the cytosol. D-xylose:NADP+ 1-oxidoreductase (EC 1.1.1.179), no gene assigned.
- Xylose <-> D-Lyxulose in the cytosol. D-Xylose ketol-isomerase (EC 5.3.1.5), no gene assigned.
- ATP + D-Lyxulose -> ADP + D-Xylulose5-phosphate in the cytosol. ATP:D-xylulose 5-phosphotransferase (EC 2.7.1.17), no gene assigned.
- L-ribulose-5-phosphate <-> D-Xylulose5-phosphate in the cytosol. L-ribulose-5-phosphate 4-epimerase (EC 5.1.3.4), no gene assigned.
- D-Lyxulose <-> D-Lyxose in the cytosol. D-Lyxose ketol-isomerase (EC 5.3.1.15), no gene assigned.
- ATP + D-Ribulose -> ADP + D-Ribulose5-phosphate in the cytosol. ATP:D-ribulose 5-phosphotransferase (EC 2.7.1.16, 2.7.1.47), no gene assigned.
- D-Altronate -> H2O + 2-keto-3-deoxygluconate in the cytosol. D-Altronate hydro-lyase (EC 4.2.1.7), no gene assigned.
- L-Arabinose <-> L-Ribulose in the cytosol. L-Arabinose ketol-isomerase (EC 5.3.1.4), no gene assigned.
- ATP + L-Ribulose -> ADP + L-ribulose-5-phosphate in the cytosol. ATP:L-ribulose 5-phosphotransferase (EC 2.7.1.16), no gene assigned.
- ATP + L-Lyxulose <-> ADP + L-Xylulose 1-phosphate in the cytosol. ATP:L-rhamnulose 1-phosphotransferase (EC 2.7.1.5), no gene assigned.
- L-Xylulose 1-phosphate -> Glycerone-phosphate + Glycolaldehyde in the cytosol. L-Xylulose 1-phosphate lactaldehyde-lyase (EC 4.1.2.19), no gene assigned.
- NAD + D-Mannonate <-> NADH + H+ + D-Fructuronate in the cytosol. D-Mannonate:NAD+ 5-oxidoreductase (EC 1.1.1.57), no gene assigned.
- Glucuronate <-> D-Fructuronate in the cytosol. D-Glucuronate ketol-isomerase (EC 5.3.1.12), no gene assigned.
- NAD + D-Altronate <-> NADH + H+ + D-Tagaturonate in the cytosol. D-Altronate:NAD+ 3-oxidoreductase (EC 1.1.1.58), no gene assigned.
- D-Galacturonate <-> D-Tagaturonate in the cytosol. D-Galacturonate ketol-isomerase (EC 5.3.1.12), no gene assigned.
- 4-(4-Deoxy-alpha-D-gluc-4-enuronosyl)-D-galacturonate -> 2 5-Dehydro-4-deoxy-D-glucuronate in the cytosol. 4-(4-Deoxy-alpha-D-gluc-4-enuronosyl)-D-galacturonate lyase (EC 4.2.2.6), no gene assigned.
- 5-Dehydro-4-deoxy-D-glucuronate <-> 2,5-Diketo-3-deoxy-D-gluconate in the cytosol. 5-Dehydro-4-deoxy-D-glucuronate ketol-isomerase (EC 5.3.1.17), no gene assigned.
- NADH + H+ + 2,5-Diketo-3-deoxy-D-gluconate -> NAD + 2-keto-3-deoxygluconate in the cytosol. 2-Dehydro-3-deoxy-D-gluconate:NAD+ 5-oxidoreductase (EC 1.1.1.125, 1.1.1.127), no gene assigned.
- D-Mannonate -> H2O + 2-keto-3-deoxygluconate in the cytosol. D-mannonate hydro-lyase (EC 4.2.1.8), no gene assigned.
- H2O + Digalacturonate -> 2 D-Galacturonate in the cytosol. rxn05122 (EC 3.2.1.67), no gene assigned.
- H2O + Glucuronide -> Alcohol + Glucuronate in the cytosol. beta-D-Glucuronoside glucuronosohydrolase (EC 3.2.1.31), no gene assigned.

Subsystem: Pentose and glucuronate interconversions